Organism: Zea mays
Source: MapMan bin assignment (PLAZA 5.0)

Regulatory factor (1):
- LOC100217228 (uncharacterized LOC100217228)

MapMan bin: Coenzyme metabolism > chlorophyll metabolism > chlorophyll homeostasis
Identifier: 7.13.3
Parent bin: Coenzyme metabolism > chlorophyll metabolism
Child terms with annotated genes: Coenzyme metabolism > chlorophyll metabolism > chlorophyll homeostasis > regulatory factor (BCM) (1)
